Pathway: Cationic antimicrobial peptide (CAMP) resistance - Komagataeibacter oboediens
KEGG pathway koi01503
Organism: Komagataeibacter oboediens (Prokaryotes > Bacteria > Alphaproteobacteria > Komagataeibacter)
Genes are placed on KEGG's reference pathway by orthology. The organism may not use every step.
Class: Human Diseases > Drug resistance: antimicrobial

## Interactions and regulation (reference wiring, genes placed by orthology)
- Key: -> activation, -| inhibition, => induced expression, =| repressed expression, --- binding, -+- dissociation, ..> indirect effect, -/- lost interaction, ... state change.
- LV478_07425 [acrA] --- LV478_07430 [acrB]
- the complex of LV478_07425 [acrA] + LV478_07430 [acrB] --- LV478_10195 [tolC]
- lpxA -> KDO2-lipid A

## Genes
- LV478_07765: N-acetylmuramoyl-L-alanine amidase [K01448; EC 3.5.1.28]
- LV478_03440: trypsin-like peptidase domain-containing protein [K04771; EC 3.4.21.107]
- LV478_05905: Do family serine endopeptidase [K04771; EC 3.4.21.107]
- LV478_06735: DegQ family serine endoprotease [K04771; EC 3.4.21.107]
- LV478_07425: efflux RND transporter periplasmic adaptor subunit [K03585]
- LV478_07430: efflux RND transporter permease subunit [K18138]
- LV478_10195: TolC family outer membrane protein [K12340]
- lpxA (LV478_08580): acyl-ACP--UDP-N-acetylglucosamine O-acyltransferase [K00677; EC 2.3.1.129]
